# Sphingolipid metabolism - Xanthomonas prunicola
KEGG pathway xpr00600
Organism: Xanthomonas prunicola (Prokaryotes > Bacteria > other Gammaproteobacteria > Xanthomonas)
Projected from a reference pathway through KEGG orthologs, so not all of it need apply to this organism.
Class: Metabolism > Lipid metabolism

Reactions
N-Acylsphingosine => Glucosylceramide. UDP-glucose + N-Acylsphingosine <=> UDP + Glucosylceramide (R01497, EC 2.4.1.80). Catalysed by ceramide glucosyltransferase: MUG10_18810.
Glucosylceramide => N-Acylsphingosine. Glucosylceramide + H2O <=> D-Glucose + N-Acylsphingosine (R01498, EC 3.2.1.45). Catalysed by glucosylceramidase: MUG10_03980.
Lactosylceramide => Glucosylceramide. Lactosylceramide + H2O <=> Glucosylceramide + D-Galactose (R03355, EC 3.2.1.23). Catalysed by beta-galactosidase: MUG10_03215, MUG10_06615.
Gangliotriaosylceramide-II3 sulfate => Lactosylceramide sulfate. Gangliotriaosylceramide-II3 sulfate + H2O <=> Lactosylceramide sulfate + N-Acetyl-D-galactosamine (R12963, EC 3.2.1.52). Catalysed by hexosaminidase: MUG10_16485.
Globoside => alpha-D-Galactosyl-(1->4)-beta-D-galactosyl-(1->4)-beta-D-glucosyl-(1<->1)-ceramide. alpha-D-Galactosyl-(1->4)-beta-D-galactosyl-(1->4)-beta-D-glucosyl-(1<->1)-ceramide + N-Acetyl-D-galactosamine <=> Globoside + H2O (R04184, EC 3.2.1.52). Catalysed by hexosaminidase: MUG10_16485.
N-Acetyl-D-galactosaminyl-(N-acetylneuraminyl)-D-galactosyl-D-glucosylceramide => GM3. N-Acetyl-D-galactosaminyl-(N-acetylneuraminyl)-D-galactosyl-D-glucosylceramide + H2O <=> GM3 + N-Acetyl-D-galactosamine (R04586, EC 3.2.1.52). Catalysed by hexosaminidase: MUG10_16485.
GA2 => Lactosylceramide. GA2 + H2O <=> Lactosylceramide + N-Acetyl-D-galactosamine (R03492, EC 3.2.1.52). Catalysed by hexosaminidase: MUG10_16485.
D-Glucosylsphingosine => Sphingosine. D-Glucosylsphingosine + H2O <=> D-Glucose + Sphingosine (R13178, EC 3.2.1.45). Catalysed by glucosylceramidase: MUG10_03980.
